Glutathione biosynthesis in Pseudomonas guineae

Class: Sulfur metabolism. Proteins placed by automatic annotation (unreviewed entries).

Sub-pathway: glutathione from L-cysteine and L-glutamate
Step 1 of 2: glutamate--cysteine ligase (EC 6.3.2.2). Genes: gshA (SAMN05216206_1285, A0A1I3F426)
  L-cysteine + L-glutamate + ATP = gamma-L-glutamyl-L-cysteine + ADP + phosphate + H(+) [RHEA:13285]
Step 2 of 2: glutathione synthase (EC 6.3.2.3). Genes: gshB (SAMN05216206_1147, A0A1I3EUN1)
  gamma-L-glutamyl-L-cysteine + glycine + ATP = glutathione + ADP + phosphate + H(+) [RHEA:13557]
